Organism: Maribacter caenipelagi. Proteins placed by automatic annotation (unreviewed entries).

Sub-pathway: glycine from L-threonine
Step 2 of 2: glycine C-acetyltransferase (EC 2.3.1.29). Genes: kbl (DFQ03_3281, A0A4R7CWE8)
  glycine + acetyl-CoA = (2S)-2-amino-3-oxobutanoate + CoA [RHEA:20736]

Pathway: L-threonine degradation via oxydo-reductase pathway (amino-acid degradation) in Maribacter caenipelagi.
